Organism: Halobiforma lacisalsi AJ5, genome GCF_000226975.2 (Euryarchaeota); 25 of 33 orthologous groups of one pathway present.

- Rpl7Ae, Ribosomal protein L7Ae (RNA K-turn-binding protein) (COG1358): CHINAEXTREME_RS11370 (WP_007143669.1, 120 aa)
- RPP1A, Ribosomal protein L12E/L44/L45/RPP1/RPP2 (COG2058): CHINAEXTREME_RS13560 (WP_007141898.1, 113 aa)
- RPL15A, Ribosomal protein L15E (COG1632): CHINAEXTREME_RS09250 (WP_007143253.1, 196 aa)
- RPL18A, Ribosomal protein L18E (COG1727): CHINAEXTREME_RS11250 (WP_007143645.1, 117 aa)
- RPL19A, Ribosomal protein L19E (COG2147): CHINAEXTREME_RS13835 (WP_007141953.1, 149 aa)
- RPL20A, Ribosomal protein L20A (L18A) (COG2157): CHINAEXTREME_RS05020 (WP_007141383.1, 58 aa)
- RPL21A, Ribosomal protein L21E (COG2139): CHINAEXTREME_RS09995 (WP_007143403.1, 102 aa)
- RPL24A, Ribosomal protein L24E (COG2075): CHINAEXTREME_RS11380 (WP_007143671.1, 116 aa)
- RPL31A, Ribosomal protein L31E (COG2097): CHINAEXTREME_RS05045 (WP_007141388.1, 92 aa)
- Rpl32e, Ribosomal protein L32E (COG1717): CHINAEXTREME_RS13840 (WP_007141954.1, 250 aa)
- RPL43A, Ribosomal protein L37AE/L43A (COG1997): CHINAEXTREME_RS19825 (WP_007140489.1, 87 aa)
- RPL37A, Ribosomal protein L37E (COG2126): CHINAEXTREME_RS09735 (WP_007143349.1, 58 aa)
- RPL39, Ribosomal protein L39E (COG2167): CHINAEXTREME_RS05050 (WP_007141389.1, 50 aa)
- RPL40A, Ribosomal protein L40E (COG1552): CHINAEXTREME_RS06800 (WP_007140299.1, 49 aa)
- RPL42A, Ribosomal protein L44E (COG1631): CHINAEXTREME_RS19595 (WP_007140535.1, 93 aa)
- RPS3A, Ribosomal protein S3AE (COG1890): CHINAEXTREME_RS17010 (WP_007140887.1, 213 aa)
- RPS4A, Ribosomal protein S4E (COG1471): CHINAEXTREME_RS13865 (WP_007141959.1, 250 aa)
- RPS6A, Ribosomal protein S6E (S10) (COG2125): CHINAEXTREME_RS06290 (WP_007139831.1, 131 aa)
- RPS8A, Ribosomal protein S8E (COG2007): CHINAEXTREME_RS12475 (WP_007141676.1, 125 aa)
- RPS17A, Ribosomal protein S17E (COG1383): CHINAEXTREME_RS14700 (WP_007143818.1, 63 aa)
- RPS19A, Ribosomal protein S19E (S16A) (COG2238): CHINAEXTREME_RS07190 (WP_007140224.1, 151 aa)
- RPS24A, Ribosomal protein S24E (COG2004): CHINAEXTREME_RS07795 (WP_007140109.1, 106 aa)
- RPS27ae, Ribosomal protein S27AE (COG1998): CHINAEXTREME_RS07790 (WP_007140110.1, 44 aa)
- RPS27A, Ribosomal protein S27E (COG2051): CHINAEXTREME_RS19590 (WP_007140536.1, 57 aa)
- RPS28A, Ribosomal protein S28E/S33 (COG2053): CHINAEXTREME_RS11375 (WP_007143670.1, 74 aa)
Not found in this genome: RPL13 (COG4352), RPL14A (COG2163), RPL30E (COG1911), RPL34A (COG2174), Rpl35A (COG2451), RPS25 (COG4901), RPS26B (COG4830), RPS30 (COG4919)

Pathway or system: Archaeal ribosomal proteins.
